AGORA2 Bacteroides fragilis ERR1203962: Tyrosine metabolism
Organism: Bacteroides fragilis ERR1203962
5 reactions and 7 genes.

reaction | equation | compartment | EC | gene rule | PMID
phenylacetate-CoA ligase (hydroxyphenylacetate) | 4-hydroxyphenylacetate + ATP + CoA <=> AMP + 4-Hydroxyphenylacetyl-CoA + Diphosphate | cytosol | 6.2.1.- | - | -
indolepyruvate ferredoxin oxidoreductase (hydroxyphenylpyvurate) | 3-(4-hydroxyphenyl)pyruvate + CoA + Oxidized ferredoxin + H+ <=> CO2 + Reduced ferredoxin + 4-Hydroxyphenylacetyl-CoA | cytosol | 1.2.7.8 | - | -
prephenate dehydrogenase | NAD+ + Prephenate => 3-(4-hydroxyphenyl)pyruvate + CO2 + NADH | cytosol | 1.3.1.12 | ERR1203962.contigs.RAST.CDS.553 | -
Tyrosine Transaminase | 2-Oxoglutarate + L-tyrosine <=> 3-(4-hydroxyphenyl)pyruvate + L-glutamate | cytosol | 2.6.1.1, 2.6.1.5, 2.6.1.57, 2.6.1.9 | (ERR1203962.contigs.RAST.CDS.1885 or ERR1203962.contigs.RAST.CDS.1237 or ERR1203962.contigs.RAST.CDS.551 or ERR1203962.contigs.RAST.CDS.3420 or ERR1203962.contigs.RAST.CDS.3041) or ERR1203962.contigs.RAST.CDS.551 or (unknown gene and ERR1203962.contigs.RAST.CDS.2451) | -
PrephenateNADP+ oxidoreductase(decarboxylating) | NADP+ + Prephenate => 3-(4-hydroxyphenyl)pyruvate + CO2 + NADPH | cytosol | 1.3.1.13 | ERR1203962.contigs.RAST.CDS.553 | -

Genes: ERR1203962.contigs.RAST.CDS.553, ERR1203962.contigs.RAST.CDS.1885, ERR1203962.contigs.RAST.CDS.1237, ERR1203962.contigs.RAST.CDS.551, ERR1203962.contigs.RAST.CDS.3420, ERR1203962.contigs.RAST.CDS.3041, ERR1203962.contigs.RAST.CDS.2451